Organism: Trifolium pratense
Source: MapMan bin assignment (PLAZA 5.0)

Genes assigned to this bin (1):
- TPR.G9686

MapMan bin: RNA processing > RNA surveillance > exosome complex > associated co-factor activities > Nuclear Exosome Targeting (NEXT) activation complex > component ZCCHC8
Identifier: 16.4.1.2.3.3
Parent bin: RNA processing > RNA surveillance > exosome complex > associated co-factor activities > Nuclear Exosome Targeting (NEXT) activation complex
